Organism: Providencia alcalifaciens DSM 30120
Category: Metabolite Pathway / Metabolic
Propagated by homology from SMP0000809

Reactions among these elements
1. Adenosine triphosphate + Citrulline + L-Aspartic acid => Adenosine monophosphate + Pyrophosphate + Argininosuccinic acid; catalysed by Argininosuccinate synthase, argininosuccinate synthase
2. L-Aspartic acid => Fumaric acid + Ammonia; catalysed by aspartate ammonia-lyase

Proteins
Bifunctional polymyxin resistance protein ArnA; Fumarate reductase flavoprotein subunit; Fumarate hydratase class II; Argininosuccinate synthase; Aspartate ammonia-lyase; Aspartate carbamoyltransferase regulatory chain; Ornithine carbamoyltransferase; Aminotransferase

Genes in the diagram
arnA, frdA, fumC, PROVALCAL_01352, argG, aspA, pyrI, argF, PROVALCAL_01355, PROVALCAL_00299, PROVALCAL_01574

Compounds and other labels in the diagram
Adenosine monophosphate; Adenosine triphosphate; Adenylsuccinic acid; Ammonia; Argininosuccinic acid; Citrulline; Fumaric acid; Guanosine diphosphate; Guanosine triphosphate; Hydrogen peroxide; Inosinic acid; L-Arginine; L-Asparagine; L-Aspartic acid; L-Glutamic acid; L-Glutamine; N-carbamoyl-L-aspartate; NAD; Oxalacetic acid; Oxoglutaric acid; Oxygen; Phosphate; Protein; Pyrophosphate; Water

Description
Aspartate is synthesized from and broken down to oxaloacetate, a TCA cycle intermediate, via a reversible transamination reaction with glutamate. This reaction is catalyzed by the aminotransferase AspC or TyrB. Aspartate is a component of proteins and is involved in many biosyntheses pathways like NAD biosynthesis and beta-alanine metabolism. Aspartate can also be synthesized from fumaric acid through an aspartate ammonia lyase. Aspartate also participates in the synthesis of L-asparagine through two different methods, either through aspartate ammonia ligase or asparagine synthetase B. Aspartate is also a precursor of fumaric acid. Again it has two possible ways of synthesizing it. First set of reactions follows an adenylo succinate synthetase that yields adenylsuccinic acid and then adenylosuccinate lyase in turns leads to fumaric acid. The second way is through argininosuccinate synthase that yields argininosuccinic acid and then argininosuccinate lyase in turns leads to fumaric acid.

Pathway: Aspartate Metabolism (SMP0385879, PW394418)